L-cysteine biosynthesis in Limimaricola hongkongensis DSM 17492

Class: Amino-acid biosynthesis. Proteins placed by automatic annotation (unreviewed entries).

Sub-pathway: L-cysteine from L-serine
Step 1 of 2: serine O-acetyltransferase (EC 2.3.1.30). Genes: Lokhon_00343 (A0A017HGY8)
  L-serine + acetyl-CoA = O-acetyl-L-serine + CoA [RHEA:24560]
